Organism: Actinokineospora alba. Proteins placed by automatic annotation (unreviewed entries).

Sub-pathway: N-formimidoyl-L-glutamate from L-histidine
Step 1 of 3: histidine ammonia-lyase (EC 4.3.1.3). Genes: SAMN05192558_111112 (A0A1H0UED1)
  L-histidine = trans-urocanate + NH4(+) [RHEA:21232]
Step 2 of 3: urocanate hydratase (EC 4.2.1.49). Genes: hutU (SAMN05192558_111113, A0A1H0UDW6)
  4-imidazolone-5-propanoate = trans-urocanate + H2O [RHEA:13101]
Step 3 of 3: imidazolonepropionase (EC 3.5.2.7). Genes: hutI (SAMN05192558_111116, A0A1H0UEC1)
  4-imidazolone-5-propanoate + H2O = N-formimidoyl-L-glutamate [RHEA:23660]

Pathway: L-histidine degradation into L-glutamate (amino-acid degradation) in Actinokineospora alba.
